MapMan bin: Amino acid metabolism > biosynthesis > aspartate family > aspartate-derived amino acids > isoleucine > acetolactate synthase complex > regulatory subunit
Species: Chlamydomonas reinhardtii
Database: MapMan bin assignment (PLAZA 5.0)
Identifier: 4.1.2.2.8.3.2
Parent bin: Amino acid metabolism > biosynthesis > aspartate family > aspartate-derived amino acids > isoleucine > acetolactate synthase complex

Genes assigned to this bin (1):
- CHLRE_01g055453v5 (uncharacterized protein)
